# Maturity onset diabetes of the young - Bubalus bubalis (water buffalo)
KEGG pathway bbub04950
Organism: Bubalus bubalis (water buffalo) (Eukaryotes > Animals > Mammals > Artiodactyla)
Derived from the reference map by orthology, which does not show that the pathway is active here.
Class: Human Diseases > Endocrine and metabolic disease

Interactions and regulation (reference wiring, genes placed by orthology):
HHEX acts indirectly on PDX1.
PDX1 induces expression of NR5A2.
MNX1 acts indirectly on PDX1.
ONECUT1 induces expression of PDX1.
ONECUT1 induces expression of HNF1B and NEUROG3.
NEUROG3 induces expression of NKX2-2, PAX6, PAX4 and NEUROD1.
NKX2-2 acts indirectly on NKX6-1.
HES1 inhibits NEUROG3.
FOXA2 induces expression of PDX1.
PDX1 induces expression of NKX6-1 and HNF4A.
HNF4A induces expression of PKLR and SLC2A2.
MAFA induces expression of PDX1 and INS.
PAX6 induces expression of PDX1, IAPP, GCK and INS.
HNF1A induces expression of HNF4A, HNF4G and FOXA3.
NKX2-2 induces expression of INS, GCK and IAPP.
NEUROD1 induces expression of INS, GCK and IAPP.

Genes:
INS (102396436): insulin [K04526]
HES1 (102389836): transcription factor HES-1 [K06054]
HNF4A (102395846): hepatocyte nuclear factor 4-alpha isoform X3 [K07292]
SLC2A2 (102400959): solute carrier family 2, facilitated glucose transporter member 2 [K07593]
PDX1 (102401237): pancreas/duodenum homeobox protein 1 [K07594]
MAFA (102402400): transcription factor MafA [K07595]
HHEX (102390282): hematopoietically-expressed homeobox protein HHEX [K08024]
MNX1 (102393936): motor neuron and pancreas homeobox protein 1 [K08025]
ONECUT1 (102395484): hepatocyte nuclear factor 6 [K08026]
NR5A2 (102390861): nuclear receptor subfamily 5 group A member 2 isoform X5 [K08027]
NEUROG3 (102389087): neurogenin-3 [K08028]
NKX2-2 (102410307): homeobox protein Nkx-2.2 [K08029]
NKX6-1 (102407950): homeobox protein Nkx-6.1 [K08030]
PAX6 (102401513): paired box protein Pax-6 isoform X1 [K08031]
PAX4 (102408881): paired box protein Pax-4 [K08032]
NEUROD1 (102405135): neurogenic differentiation factor 1 [K08033]
HNF1B (102392456): hepatocyte nuclear factor 1-beta isoform X1 [K08034]
FOXA2 (102408780): hepatocyte nuclear factor 3-beta isoform X1 [K08035]
HNF1A (102389523): hepatocyte nuclear factor 1-alpha isoform X1 [K08036]
HNF4G (102408173): hepatocyte nuclear factor 4-gamma isoform X1 [K08037]
FOXA3 (102411215): hepatocyte nuclear factor 3-gamma [K08038]
IAPP (102405786): islet amyloid polypeptide [K08039]
BHLHA15 (102397982): class A basic helix-loop-helix protein 15 [K08040]
PKLR (102393826): pyruvate kinase PKLR isoform X1 [K12406; EC 2.7.1.40]
GCK (102398970): hexokinase-4 [K12407; EC 2.7.1.2]
RFX6 (102391308): DNA-binding protein RFX6 [K19521]
